Organism: Tsuneonella dongtanensis. Proteins placed by automatic annotation (unreviewed entries).

Member: 3-hydroxyacyl-CoA dehydrogenase (EC 1.1.1.35). Genes: fadB (A6F68_02501, A0A1B2AFR5)
  a (3S)-3-hydroxyacyl-CoA + NAD(+) = a 3-oxoacyl-CoA + NADH + H(+) [RHEA:22432]
Other members. Genes: echA6 (A6F68_02901, A0A1B2AGW6)

Pathway: fatty acid beta-oxidation (lipid metabolism) in Tsuneonella dongtanensis.
